Path2Models BMID000000141691: One carbon pool by folate
Organism: Rickettsia peacockii (strain Rustic)
9 reactions and 5 genes.
The model assigns no subsystems; reactions are grouped by the KEGG pathway of their KEGG reaction, so a group may be only a fragment of its pathway. Arrows are two-way because the pipeline did not curate directions.

- H(+) + (6R)-5,10-methylenetetrahydrofolate + dUMP + NADPH <-> dTMP + NADP(+) + (6S)-5,6,7,8-tetrahydrofolate in the intracellular. 5,10-methylenetetrahydrofolate,NADPH:dUMP C-methyltransferase (EC 2.1.1.148), encoded by RPR_04355.
- (6R)-5,10-methylenetetrahydrofolate + NADP(+) <-> (6R)-5,10-methenyltetrahydrofolate + NADPH in the intracellular. 5,10-methylenetetrahydrofolate:NADP+ oxidoreductase (EC 1.5.1.5), encoded by RPR_00445.
- H2O + (6R)-5,10-methenyltetrahydrofolate <-> H(+) + 10-formyltetrahydrofolate(2-) in the intracellular. 5,10-Methenyltetrahydrofolate 5-hydrolase (decyclizing) (EC 3.5.4.9, 6.3.4.3), encoded by RPR_00445.
- (6S)-5,6,7,8-tetrahydrofolate + N-formylmethionyl-tRNA(fMet) <-> 10-formyltetrahydrofolate(2-) + Met-tRNA(Met) in the intracellular. 10-Formyltetrahydrofolate:L-methionyl-tRNA N-formyltransferase (EC 2.1.2.9), encoded by RPR_01885.
- H(+) + ATP + 5-Formyltetrahydrofolate <-> H(+) + (6R)-5,10-methenyltetrahydrofolate + ADP + phosphate in the intracellular. 5-Formyltetrahydrofolate cyclo-ligase (ADP-forming) (EC 6.3.3.2), encoded by RPR_05385.
- (6R)-5,10-methylenetetrahydrofolate + NAD(+) <-> NADH(2-) + (6R)-5,10-methenyltetrahydrofolate in the intracellular. 5,10-methylenetetrahydrofolate:NAD+ oxidoreductase (EC 1.5.1.15, 1.5.1.5), encoded by RPR_00445.
- (6R)-5,10-methylenetetrahydrofolate + H2O + glycine <-> L-serine + (6S)-5,6,7,8-tetrahydrofolate in the intracellular. 5,10-Methylenetetrahydrofolate:glycine hydroxymethyltransferase (EC 2.1.2.1), encoded by RPR_03260.
- D-alanine zwitterion + (6R)-5,10-methylenetetrahydrofolate + H2O <-> 2-methylserine zwitterion + (6S)-5,6,7,8-tetrahydrofolate in the intracellular. 5,10-Methylenetetrahydrofolate:D-alanine 2-hydroxymethyltransferase (EC 2.1.2.7), encoded by RPR_03260.
- NH4(+) + dihydrolipoylprotein + (6R)-5,10-methylenetetrahydrofolate <-> (6S)-5,6,7,8-tetrahydrofolate + S(8)-aminomethyldihydrolipoylprotein in the intracellular. S-aminomethyldihydrolipoylprotein:(6S)-tetrahydrofolate aminomethyltransferase (ammonia-forming) (EC 2.1.2.10), encoded by RPR_03260.

Genes: RPR_04355, RPR_03260, RPR_00445, RPR_05385, RPR_01885